MapMan bin: Amino acid metabolism > biosynthesis > pyruvate family > pyruvate-derived amino acids
Species: Triticum turgidum
Database: MapMan bin assignment (PLAZA 5.0)
Identifier: 4.1.3.2
Parent bin: Amino acid metabolism > biosynthesis > pyruvate family
Child terms with annotated genes: Amino acid metabolism > biosynthesis > pyruvate family > pyruvate-derived amino acids > acetolactate synthase complex (6); Amino acid metabolism > biosynthesis > pyruvate family > pyruvate-derived amino acids > ketol-acid reductoisomerase (2); Amino acid metabolism > biosynthesis > pyruvate family > pyruvate-derived amino acids > dihydroxy-acid dehydratase (2); Amino acid metabolism > biosynthesis > pyruvate family > pyruvate-derived amino acids > valine/leucine/isoleucine aminotransferase (8); Amino acid metabolism > biosynthesis > pyruvate family > pyruvate-derived amino acids > leucine (8)

Amino acid metabolism > biosynthesis > pyruvate family > pyruvate-derived amino acids > acetolactate synthase complex (6):
TRITD4Av1G173980, TRITD4Bv1G029580, TRITD6Av1G180980, TRITD6Bv1G021150, TRITD6Bv1G129790, TRITD6Bv1G170570

Amino acid metabolism > biosynthesis > pyruvate family > pyruvate-derived amino acids > ketol-acid reductoisomerase (2):
TRITD1Av1G219130, TRITD1Bv1G217370

Amino acid metabolism > biosynthesis > pyruvate family > pyruvate-derived amino acids > dihydroxy-acid dehydratase (2):
TRITD7Av1G120520, TRITD7Bv1G098890

Amino acid metabolism > biosynthesis > pyruvate family > pyruvate-derived amino acids > valine/leucine/isoleucine aminotransferase (8):
TRITD1Av1G134920, TRITD1Bv1G129010, TRITD2Av1G240730, TRITD2Bv1G201800, TRITD4Av1G026820, TRITD4Bv1G142950, TRITD4Bv1G199590, TRITD5Av1G249970

Amino acid metabolism > biosynthesis > pyruvate family > pyruvate-derived amino acids > leucine (8):
TRITD2Av1G291560, TRITD2Bv1G060150, TRITD2Bv1G261340, TRITD3Bv1G001000, TRITD5Av1G100200, TRITD5Bv1G084240, TRITD6Av1G020430, TRITD6Bv1G030870
